Nutrient uptake > metal homeostasis > iron > chelation-based strategy uptake > iron-mobilizing coumarin biosynthesis
Erigeron canadensis, MapMan bin assignment (PLAZA 5.0)

Identifier: 25.4.2.2.3
Parent bin: Nutrient uptake > metal homeostasis > iron > chelation-based strategy uptake
Child terms with annotated genes: Nutrient uptake > metal homeostasis > iron > chelation-based strategy uptake > iron-mobilizing coumarin biosynthesis > feruloyl-CoA 6-hydroxylase (4); Nutrient uptake > metal homeostasis > iron > chelation-based strategy uptake > iron-mobilizing coumarin biosynthesis > scopoletin 8-hydroxylase (1)

Nutrient uptake > metal homeostasis > iron > chelation-based strategy uptake > iron-mobilizing coumarin biosynthesis > feruloyl-CoA 6-hydroxylase (4):
ECA233G0470 ECA248G0477 ECA234G2120 ECA233G1287

Nutrient uptake > metal homeostasis > iron > chelation-based strategy uptake > iron-mobilizing coumarin biosynthesis > scopoletin 8-hydroxylase (1):
ECA236G0817
